Organism: Zea mays
Source: MapMan bin assignment (PLAZA 5.0)

Genes assigned to this bin (1):
- LOC100500741 (uncharacterized LOC100500741)

MapMan bin: Cell cycle organisation > mitosis and meiosis > meiotic recombination > meiotic crossover > class I interference-sensitive crossover pathway > transverse filament protein of synaptonemal complex (ZYP1/ZIP1)
Identifier: 13.3.5.5.1.3
Parent bin: Cell cycle organisation > mitosis and meiosis > meiotic recombination > meiotic crossover > class I interference-sensitive crossover pathway
